Organism: Zoysia japonica ssp. nagirizaki
Source: MapMan bin assignment (PLAZA 5.0)

Genes assigned to this bin (1):
- Zjn_sc00007.1.g00790.1.sm.mkhc

MapMan bin: Secondary metabolism > terpenoids > carotenoid biosynthesis > xanthophylls > carotenoid hydroxylase activities > carotenoid beta-ring hydroxylase (LUT5)
Identifier: 9.1.6.2.1.2
Parent bin: Secondary metabolism > terpenoids > carotenoid biosynthesis > xanthophylls > carotenoid hydroxylase activities
